detoxification of reactive carbonyls in chloroplasts

Organism: Panicum virgatum
Source: SwitchgrassCyc enzyme list, placed on PMN pathways by enzyme name (computationally predicted pathway/genome database)

Reaction steps:
1. acrolein + NADPH + H+ <=> allyl alcohol + NADP+ (EC 1.1.1.54; ALLYL-ALCOHOL-DEHYDROGENASE-RXN)
   no enzyme is linked to this step in the database
2. acrolein + NADPH + H+ => 1-propanal + NADP+ (EC 1.3.1; RXN-12281)
   enzyme: acrolein reductase, encoded by Pavir.5NG500600, Pavir.1KG359377, Pavir.5KG542600
3. H+ + methylglyoxal + NADPH => hydroxyacetone + NADP+ (EC 1.1.1.21; RXN0-4281)
   enzyme: methylglyoxal reductase, encoded by Pavir.2KG074700, Pavir.2KG593901, Pavir.1NG509300, Pavir.3NG177447, Pavir.9KG220185, Pavir.9KG227700, Pavir.9KG220485, Pavir.3KG140100, Pavir.1KG173300, Pavir.1KG534400, Pavir.5KG149300, Pavir.9NG335600, Pavir.9NG484628, Pavir.9NG335673, Pavir.9NG335900, Pavir.2NG256027, Pavir.2NG024300
4. (Z)-3-hexanal + NADPH + H+ => (Z)-hex-3-en-ol + NADP+ (EC 1.1.1; RXN-12300)
   enzyme: cis-3-hexenal reducatase, encoded by Pavir.2KG074700, Pavir.1NG509300, Pavir.3NG177447, Pavir.9KG220185, Pavir.9KG227700, Pavir.9KG220485, Pavir.3KG140100, Pavir.1KG534400, Pavir.5KG149300, Pavir.9NG335600, Pavir.9NG335673, Pavir.9NG335900, Pavir.2NG256027, Pavir.2NG024300
5. (E)-2-hexenal + NADPH + H+ => (E)-2-hexenol + NADP+ (EC 1.1.1.2; RXN-12299)
   enzyme: trans-2-hexenal reductase, encoded by Pavir.2KG074700, Pavir.2KG593901, Pavir.1NG509300, Pavir.3NG177447, Pavir.9KG220185, Pavir.9KG227700, Pavir.9KG220485, Pavir.3KG140100, Pavir.1KG534400, Pavir.5KG149300, Pavir.9NG335600, Pavir.9NG335673, Pavir.9NG335900, Pavir.2NG256027, Pavir.2NG024300
6. (E)-2-pentenal + NADPH + H+ => (E)-2-pentenol + NADP+ (EC 1.1.1; RXN-12297)
   enzyme: trans-2-pentenal reductase, encoded by Pavir.2KG074700, Pavir.2KG593901, Pavir.1NG509300, Pavir.3NG177447, Pavir.9KG220185, Pavir.9KG227700, Pavir.9KG220485, Pavir.3KG140100, Pavir.1KG534400, Pavir.5KG149300, Pavir.9NG335600, Pavir.9NG335673, Pavir.9NG335900, Pavir.2NG256027, Pavir.2NG024300
7. trans-4-hexen-3-one + NADPH + H+ => hexan-3-one + NADP+ (EC 1.3.1; RXN-12296)
   enzyme: trans-4-hexen-3-one reductase, encoded by Pavir.5NG500600, Pavir.1KG359377, Pavir.5KG542600
8. pent-1-en-3-one + NADPH + H+ => 1-pentan-3-one + NADP+ (EC 1.3.1; RXN-12295)
   enzyme: 1-penten-3-one reductase, encoded by Pavir.5NG500600, Pavir.1KG359377, Pavir.5KG542600
9. but-1-en-3-one + NADPH + H+ => butan-2-one + NADP+ (EC 1.3.1; RXN-12293)
   enzyme: but-1-en-3-one reductase, encoded by Pavir.5NG500600, Pavir.1KG359377, Pavir.5KG542600
10. (Z)-but-2-enal + NADPH + H+ => 1-butanal + NADP+ (EC 1.3.1; RXN-12292)
   enzyme: crotonaldehyde redutase, encoded by Pavir.5NG500600, Pavir.1KG359377, Pavir.5KG542600

Genes (20): Pavir.5NG500600, Pavir.1KG359377, Pavir.5KG542600, Pavir.2KG074700, Pavir.2KG593901, Pavir.1NG509300, Pavir.3NG177447, Pavir.9KG220185, Pavir.9KG227700, Pavir.9KG220485, Pavir.3KG140100, Pavir.1KG173300, Pavir.1KG534400, Pavir.5KG149300, Pavir.9NG335600, Pavir.9NG484628, Pavir.9NG335673, Pavir.9NG335900, Pavir.2NG256027, Pavir.2NG024300

Identifier: PWY-6786
Synonyms: detoxification of small reactive electrophile species in chloroplasts
Pathway class: Metabolic Clusters; Detoxification
Linked pathways: (Z)-3-hexanal -> lipid peroxidation; (E)-2-pentenal -> lipid peroxidation; pent-1-en-3-one -> lipid peroxidation; (E)-2-hexenal -> lipd peroxidation; trans-4-hexen-3-one -> lipid peroxidation; but-1-en-3-one -> lipid peroxidation; (Z)-but-2-enal -> lipid peroxidation; acrolein -> lipid peroxidation
Evidence in the reference record: author statement, experimental
References: PMID 21169366, 19616008

Summary (from the reference record of this pathway):
General Background Oxidative stress in plants often occurs in response to biotic and abiotic stresses. The reactive oxygen species that form under oxidative stress can damage numerous biomolecules, including proteins and lipids. The chloroplast, an organelle often subject to oxidative stress, contains a high proportion of linolenic and linoleic acids in its membrane. When these prevalent fatty acids undergo lipid peroxidation, a variety of short-chain carbonyls may be formed. A subset of these, α,β-unsaturated carbonyls, such as acrolein are known to cause damage to cells and tissues. In chloroplasts, this damage can threaten to disrupt to vital process of photosynthesis [PMID 18538576, 19578873, 12694595]. Therefore, several mechnisms for detoxifying these reactive carbonyl compounds are present in chloroplasts [PMID 21169366]. Glutathione-S-transferase (GST)-based modification of toxic compounds is one robust system that is supported by high levels of glutathione in the chloroplast. But, there is evidence that compounds such as acrolein reduce the rate of photosynthesis when glutathione needed for detoxification in not available to allow the function of several Calvin cycle enzymes [PMID 19578873]. The NADPH-dependent set of reactions depicted in this metabolic cluster provide another means for reducing the toxicity of reactive eletrophilic carbonyl compounds in the chloroplast [PMID 21169366, 19616008]. Similar pathways for detoxification are likely to exist in the mitochondria and cytosol, but, they will be carried out by a set of related enzymes present in those compartments [PMID 21169366]. About This Pathway Two different type of enzymatic activities that can be used to minimize the threat posed by reactive carbonyl compounds are shown in this metabolic cluster. AOR acts to reduce the the unsaturated bond on α,β-unsaturated carbonyls, leading to the production of saturated ketones and aldehydes. Although the action of this enzyme is important, it cannot detoxify the whole assortment of reactive carbonyl compounds on its own. First, it does not show strong activity against α,β-unsaturated carbonyls that have more than 5 carbons. Second, the saturated aldehydes produced by AOR can also be dangerous to the plant. Therefore, additional enzymes with over-lapping substrate specificities, namely, a chloroplastic aldo-keto reductase and chloroplastic aldehyde reductase contribute to the protection of this organelle by reducing the carbonyl groups on toxic compounds to yield the corresponding alcohols [PMID 21169366, 19616008].
